Pathway: Tryptophan metabolism - Streptomyces cyaneofuscatus
KEGG pathway scye00380
Organism: Streptomyces cyaneofuscatus (Prokaryotes > Bacteria > Actinomycetota > Streptomyces)
Derived from the reference map by orthology, which does not show that the pathway is active here.
Class: Metabolism > Amino acid metabolism

Reactions
- L-Tryptophan => L-Formylkynurenine. L-Tryptophan + Oxygen <=> L-Formylkynurenine (R00678, EC 1.13.11.11). Catalysed by tryptophan 2,3-dioxygenase: R2B67_19280.
- 3-Hydroxy-L-kynurenine => 3-Hydroxyanthranilate. 3-Hydroxy-L-kynurenine + H2O <=> 3-Hydroxyanthranilate + L-Alanine (R02668, EC 3.7.1.3). Catalysed by kynureninase: kynU (R2B67_19285).
- Anthranilate => 3-Hydroxyanthranilate. Anthranilate + FADH2 + Oxygen <=> 3-Hydroxyanthranilate + FAD + H2O (R09517, EC 1.14.14.8). Catalysed by anthranilate 3-monooxygenase (FAD) / 4-hydroxyphenylacetate 3-monooxygenase: R2B67_12015.
- 2-Aminophenol => 2-Aminophenoxazin-3-one. 4 2-Aminophenol + 3 Oxygen <=> 2 2-Aminophenoxazin-3-one + 6 H2O (R00074, EC 1.10.3.4). Catalysed by grixazone synthase / o-aminophenol oxidase: R2B67_21105; o-aminophenol oxidase: R2B67_01230.
- 3-Hydroxyanthranilate => Cinnavalininate. 2 3-Hydroxyanthranilate + 4 Oxygen <=> Cinnavalininate + 2 Superoxide + 2 Hydrogen peroxide + 2 H+ (R02670, EC 1.11.1.21, 1.11.1.6). Catalysed by catalase: R2B67_05190, R2B67_08595, R2B67_10610; catalase-peroxidase: katG (R2B67_32910).
- Indole-3-acetaldehyde => Indole-3-acetate. Indole-3-acetaldehyde + NAD+ + H2O <=> Indole-3-acetate + NADH + H+ (R02678, EC 1.2.1.3). Catalysed by aldehyde dehydrogenase (NAD+): R2B67_12420, R2B67_20125, R2B67_20765, R2B67_26860, R2B67_30080, R2B67_31365.
- (Indol-3-yl)acetamide => Indole-3-acetate. (Indol-3-yl)acetamide + H2O <=> Indole-3-acetate + Ammonia (R03096, EC 3.5.1.4). Catalysed by amidase: R2B67_04780, R2B67_16350.
- L-Formylkynurenine => Formylanthranilate. L-Formylkynurenine + H2O <=> Formylanthranilate + L-Alanine (R03936, EC 3.7.1.3). Catalysed by kynureninase: kynU.
- L-Kynurenine => Anthranilate. L-Kynurenine + H2O <=> Anthranilate + L-Alanine (R00987, EC 3.7.1.3). Catalysed by kynureninase: kynU.
- 2-Oxoadipate => Glutaryl-CoA. 2-Oxoadipate + CoA + NAD+ <=> Glutaryl-CoA + CO2 + NADH + H+ (R01933, EC 1.2.1.-). Catalysed by dihydrolipoyl dehydrogenase: lpdA (R2B67_27630).
- Glutaryl-CoA => Crotonoyl-CoA. Glutaryl-CoA + Electron-transferring flavoprotein <=> Crotonoyl-CoA + Reduced electron-transferring flavoprotein + CO2 (R02488, EC 1.3.8.6). Catalysed by glutaryl-CoA dehydrogenase: R2B67_29830.
- Crotonoyl-CoA => (S)-3-Hydroxybutanoyl-CoA. (S)-3-Hydroxybutanoyl-CoA <=> Crotonoyl-CoA + H2O (R03026, EC 4.2.1.17). Catalysed by enoyl-CoA hydratase: R2B67_04725, R2B67_09275; 3-hydroxyacyl-CoA dehydrogenase / enoyl-CoA hydratase / 3-hydroxybutyryl-CoA epimerase: R2B67_03465.
- (S)-3-Hydroxybutanoyl-CoA => Acetoacetyl-CoA. (S)-3-Hydroxybutanoyl-CoA + NAD+ <=> Acetoacetyl-CoA + NADH + H+ (R01975, EC 1.1.1.35). Catalysed by 3-hydroxyacyl-CoA dehydrogenase / enoyl-CoA hydratase / 3-hydroxybutyryl-CoA epimerase: R2B67_03465.
- Acetoacetyl-CoA => Acetyl-CoA. 2 Acetyl-CoA <=> CoA + Acetoacetyl-CoA (R00238, EC 2.3.1.9). Catalysed by acetyl-CoA C-acetyltransferase: R2B67_03470, R2B67_05485, R2B67_09635, R2B67_20845, R2B67_22275, R2B67_26825, R2B67_28465, R2B67_35175.
- 5-Hydroxyindoleacetaldehyde => 5-Hydroxyindoleacetate. 5-Hydroxyindoleacetaldehyde + NAD+ + H2O <=> 5-Hydroxyindoleacetate + H+ + NADH (R04903, EC 1.2.1.3). Catalysed by aldehyde dehydrogenase (NAD+): R2B67_12420, R2B67_20125, R2B67_20765, R2B67_26860, R2B67_30080, R2B67_31365.
